AGORA2 Frisingicoccus caecimuris DSM 28559: Methionine and cysteine metabolism
Organism: Frisingicoccus caecimuris DSM 28559
14 reactions and 15 genes.

1. S-adenosylhomocysteine nucleosidase reversible (AHCYSNS_r), EC 3.2.2.9
   S-Adenosyl-L-homocysteine + Water ⇌ Adenine + S-Ribosyl-L-homocysteine  (cytosol)
   Genes: Frisingicoccus_caecimuris_DSM_28559__.RAST.CDS.1544 and Frisingicoccus_caecimuris_DSM_28559__.RAST.CDS.1544

2. S-ribosylhomocysteine cleavage enzyme (RHCCE), EC 4.4.1.21
   S-Ribosyl-L-homocysteine → 4,5-dihydroxy-2,3-pentanedione + L-homocysteine  (cytosol)
   Genes: Frisingicoccus_caecimuris_DSM_28559__.RAST.CDS.2461

3. O-Acetyl-L-homoserine acetate-lyase (AHSERL3), EC 2.5.1.49
   O-Acetyl-L-homoserine + Reduced thioredoxin + thiosulfate(2-) ⇌ Acetate + proton + L-homocysteine + Sulfite + Oxidized thioredoxin  (cytosol)
   Genes: Frisingicoccus_caecimuris_DSM_28559__.RAST.CDS.1706 or Frisingicoccus_caecimuris_DSM_28559__.RAST.CDS.824

4. cysteine synthase (Thiosulfate) (CYSS3r), EC 2.5.1.47
   O-Acetyl-L-serine + Reduced thioredoxin + thiosulfate(2-) ⇌ Acetate + L-cysteine + proton + Sulfite + Oxidized thioredoxin  (cytosol)
   Genes: Frisingicoccus_caecimuris_DSM_28559__.RAST.CDS.1028 or Frisingicoccus_caecimuris_DSM_28559__.RAST.CDS.2608

5. Cysteine Desulfhydrase (CYSDS), EC 4.4.1.1
   L-cysteine + Water → Hydrogen sulfide + Ammonium + Pyruvate  (cytosol)
   Genes: Frisingicoccus_caecimuris_DSM_28559__.RAST.CDS.1933

6. O-acetylhomoserine (thiol)-lyase (AHSERL2), EC 2.5.1.49
   O-Acetyl-L-homoserine + Hydrogen sulfide → Acetate + proton + L-homocysteine  (cytosol)
   Genes: Frisingicoccus_caecimuris_DSM_28559__.RAST.CDS.1706 or Frisingicoccus_caecimuris_DSM_28559__.RAST.CDS.824

7. 5-MethyltetrahydrofolateL-homocysteine S-methyltransferase (METSr), EC 2.1.1.13
   5-Methyltetrahydrofolate + L-homocysteine ⇌ proton + L-methionine + 5,6,7,8-Tetrahydrofolate  (cytosol)
   Genes: Frisingicoccus_caecimuris_DSM_28559__.RAST.CDS.2657 or Frisingicoccus_caecimuris_DSM_28559__.RAST.CDS.2658

8. Methionine Adenosyltransferase (METAT), EC 2.5.1.6
   ATP + Water + L-methionine → S-Adenosyl-L-methionine + hydrogenphosphate + Diphosphate  (cytosol)
   Genes: Frisingicoccus_caecimuris_DSM_28559__.RAST.CDS.1898 or Frisingicoccus_caecimuris_DSM_28559__.RAST.CDS.1534

9. cysteine synthase (CYSS), EC 2.5.1.47
   O-Acetyl-L-serine + Hydrogen sulfide → Acetate + L-cysteine + proton  (cytosol)
   Genes: Frisingicoccus_caecimuris_DSM_28559__.RAST.CDS.2608 or Frisingicoccus_caecimuris_DSM_28559__.RAST.CDS.1028

10. O-succinylhomoserine lyase (H2S), irreversible (SHSL2), EC 4.2.99.9
   Hydrogen sulfide + O-Succinyl-L-homoserine → proton + L-homocysteine + Succinate  (cytosol)
   Genes: Frisingicoccus_caecimuris_DSM_28559__.RAST.CDS.1706 or Frisingicoccus_caecimuris_DSM_28559__.RAST.CDS.824

11. cystathionine b-lyase (CYSTL), EC 4.4.1.8
   L-cystathionine + Water → L-homocysteine + Ammonium + Pyruvate  (cytosol)
   Genes: Frisingicoccus_caecimuris_DSM_28559__.RAST.CDS.1933

12. homoserine O-succinyltransferase (HSST), EC 2.3.1.46
   L-homoserine + Succinyl-CoA → Coenzyme A + O-Succinyl-L-homoserine  (cytosol)
   Genes: Frisingicoccus_caecimuris_DSM_28559__.RAST.CDS.2153

13. Serine acetyltransferase (EC 2.3.1.30) (SERATi)
   Acetyl-CoA + L-serine → O-Acetyl-L-serine + Coenzyme A  (cytosol)
   Genes: Frisingicoccus_caecimuris_DSM_28559__.RAST.CDS.1149

14. L-Serine Ammonia-Lyase Ec:4.3.1.17 (r0060)
   L-serine → Ammonium + Pyruvate  (cytosol)
   Genes: Frisingicoccus_caecimuris_DSM_28559__.RAST.CDS.504 and Frisingicoccus_caecimuris_DSM_28559__.RAST.CDS.503